Organism: Flavobacterium terrigena. Proteins placed by automatic annotation (unreviewed entries).

Sub-pathway: L-serine from 3-phospho-D-glycerate
Step 2 of 3: phosphoserine transaminase (EC 2.6.1.52). Genes: serC (SAMN05660918_2918, A0A1H6Y0A5)
  O-phospho-L-serine + 2-oxoglutarate = 3-phosphooxypyruvate + L-glutamate [RHEA:14329]
  4-(phosphooxy)-L-threonine + 2-oxoglutarate = (R)-3-hydroxy-2-oxo-4-phosphooxybutanoate + L-glutamate [RHEA:16573]

Pathway: L-serine biosynthesis (amino-acid biosynthesis) in Flavobacterium terrigena.
